Viral life cycle - HIV-1 - Propionibacterium freudenreichii subsp. shermanii CIRM-BIA1
KEGG pathway pfr03250
Organism: Propionibacterium freudenreichii subsp. shermanii CIRM-BIA1 (Prokaryotes > Bacteria > Actinomycetota > Propionibacterium)
Derived from the reference map by orthology, which does not show that the pathway is active here.
Class: Genetic Information Processing > Information processing in viruses

[Genes]
* ppiA_(cypB) (PFREUD_15770): Probable peptidyl-prolyl cis-trans isomerase A [K03767; EC 5.2.1.8]
